Pathway: Pantothenate and CoA biosynthesis - Blautia hydrogenotrophica
KEGG pathway bhv00770
Organism: Blautia hydrogenotrophica (Prokaryotes > Bacteria > Clostridia > Blautia)
Projected from a reference pathway through KEGG orthologs, so not all of it need apply to this organism.
Class: Metabolism > Metabolism of cofactors and vitamins

Coenzyme A biosynthesis, pantothenate => CoA (module M00120, complete in this genome)
1) Pantothenate => D-4'-Phosphopantothenate. ATP + Pantothenate <=> ADP + D-4'-Phosphopantothenate (R03018, EC 2.7.1.33). Catalysed by type III pantothenate kinase: coaX (BLHYD_13250).
2) D-4'-Phosphopantothenate => (R)-4'-Phosphopantothenoyl-L-cysteine. CTP + D-4'-Phosphopantothenate + L-Cysteine <=> CMP + Diphosphate + (R)-4'-Phosphopantothenoyl-L-cysteine (R04231, EC 6.3.2.5). Catalysed by phosphopantothenoylcysteine decarboxylase / phosphopantothenate---cysteine ligase: coaBC (BLHYD_13230).
3) (R)-4'-Phosphopantothenoyl-L-cysteine => Pantetheine 4'-phosphate. (R)-4'-Phosphopantothenoyl-L-cysteine <=> Pantetheine 4'-phosphate + CO2 (R03269, EC 4.1.1.36). Catalysed by phosphopantothenoylcysteine decarboxylase / phosphopantothenate---cysteine ligase: coaBC.
4) Pantetheine 4'-phosphate <=> Dephospho-CoA. ATP + Pantetheine 4'-phosphate <=> Diphosphate + Dephospho-CoA (R03035, EC 2.7.7.3). Catalysed by pantetheine-phosphate adenylyltransferase: coaD (BLHYD_16920).
5) Dephospho-CoA => CoA. ATP + Dephospho-CoA <=> ADP + CoA (R00130, EC 2.7.1.24). Catalysed by dephospho-CoA kinase: coaE (BLHYD_14680).

Pantothenate biosynthesis, valine/L-aspartate => pantothenate (module M00119, partly present)
1) L-Valine <=> 3-Methyl-2-oxobutanoic acid. L-Valine + 2-Oxoglutarate <=> 3-Methyl-2-oxobutanoic acid + L-Glutamate (R01214, EC 2.6.1.42). Catalysed by branched-chain amino acid aminotransferase: ilvE_1 (BLHYD_05180), ilvE_2 (BLHYD_17410).
2) 3-Methyl-2-oxobutanoic acid => 2-Dehydropantoate. 5,10-Methylenetetrahydrofolate + 3-Methyl-2-oxobutanoic acid + H2O <=> Tetrahydrofolate + 2-Dehydropantoate (R01226, EC 2.1.2.11). Catalysed by 3-methyl-2-oxobutanoate hydroxymethyltransferase: panB_1 (BLHYD_09300), panB_2 (BLHYD_28910).
3) 2-Dehydropantoate <=> (R)-Pantoate. (R)-Pantoate + NADP+ <=> 2-Dehydropantoate + NADPH + H+ (R02472, EC 1.1.1.169). Catalysed by 2-dehydropantoate 2-reductase: panE_1 (BLHYD_26690), panE_2 (BLHYD_28890).
4) New starting compound: L-Aspartate => beta-Alanine. Reaction R00489. No gene is listed for this step.
5) (R)-Pantoate + beta-Alanine => Pantothenate. Reaction R02473. No gene is listed for this step.

Further reactions
  3-Aminopropanal => beta-Alanine. 3-Aminopropanal + NAD+ + H2O <=> beta-Alanine + NADH + H+ (R00904, EC 1.2.1.3). Catalysed by aldehyde dehydrogenase (NAD+): aldH1 (BLHYD_10980).
  CoA + Apo-[acyl-carrier protein] => Acyl-carrier protein + Adenosine 3',5'-bisphosphate. CoA + Apo-[acyl-carrier protein] <=> Adenosine 3',5'-bisphosphate + Acyl-carrier protein (R01625, EC 2.7.8.-). Catalysed by 4'-phosphopantetheinyl transferase: sfp (BLHYD_20810).
  Pyruvate => (S)-2-Acetolactate. (S)-2-Acetolactate + CO2 <=> 2 Pyruvate (R00226, EC 2.2.1.6). Catalysed by acetolactate synthase I/II/III large subunit: ilvB1 (BLHYD_18740); acetolactate synthase I/III small subunit: ilvH (BLHYD_21800).
  (S)-2-Acetolactate => (R)-2,3-Dihydroxy-3-methylbutanoate. (R)-2,3-Dihydroxy-3-methylbutanoate + NADP+ <=> (S)-2-Acetolactate + NADPH + H+ (R04439, EC 1.1.1.86). Catalysed by ketol-acid reductoisomerase: ilvC (BLHYD_21790).
  (R)-2,3-Dihydroxy-3-methylbutanoate => 3-Methyl-2-oxobutanoic acid. (R)-2,3-Dihydroxy-3-methylbutanoate <=> 3-Methyl-2-oxobutanoic acid + H2O (R04441, EC 4.2.1.9). Catalysed by dihydroxy-acid dehydratase: ilvD_1 (BLHYD_07930), ilvD_2 (BLHYD_18750).
  5,6-Dihydrouracil => 3-Ureidopropionate. 5,6-Dihydrouracil + H2O <=> 3-Ureidopropionate (R02269, EC 3.5.2.2). Catalysed by dihydropyrimidinase: hyuA_2 (BLHYD_18410).
  3-Ureidopropionate => beta-Alanine. 3-Ureidopropionate + H2O <=> beta-Alanine + CO2 + Ammonia (R00905, EC 3.5.1.6). Catalysed by beta-ureidopropionase / N-carbamoyl-L-amino-acid hydrolase: amaB_2 (BLHYD_18460).
  Pantetheine => Pantetheine 4'-phosphate. ATP + Pantetheine <=> ADP + Pantetheine 4'-phosphate (R02971, EC 2.7.1.33). Catalysed by type III pantothenate kinase: coaX.
  N-((R)-Pantothenoyl)-L-cysteine => (R)-4'-Phosphopantothenoyl-L-cysteine. ATP + N-((R)-Pantothenoyl)-L-cysteine <=> ADP + (R)-4'-Phosphopantothenoyl-L-cysteine (R04391, EC 2.7.1.33). Catalysed by type III pantothenate kinase: coaX.

Modules complete in this genome
  Valine/isoleucine biosynthesis, pyruvate => valine / 2-oxobutanoate => isoleucine (M00019)
  Coenzyme A biosynthesis, pantothenate => CoA (M00120)
